XMP biosynthesis via salvage pathway in Clostridium magnum DSM 2767

Class: Purine metabolism. Proteins placed by automatic annotation (unreviewed entries).

Sub-pathway: XMP from xanthine
Step 1 of 1: xanthine phosphoribosyltransferase (EC 2.4.2.22). Genes: xpt (CLMAG_36660, A0A161WV63)
  XMP + diphosphate = xanthine + 5-phospho-alpha-D-ribose 1-diphosphate [RHEA:10800]
